L-kynurenine degradation in Fundulus heteroclitus

Class: Amino-acid degradation. Proteins placed by automatic annotation (unreviewed entries).

Sub-pathway: L-alanine and anthranilate from L-kynurenine
Step 1 of 1: kynureninase (EC 3.7.1.3). Genes: KYNU (A0A3Q2PZV0)
  L-kynurenine + H2O = anthranilate + L-alanine + H(+) [RHEA:16813]
  3-hydroxy-L-kynurenine + H2O = 3-hydroxyanthranilate + L-alanine + H(+) [RHEA:25143]

Sub-pathway: kynurenate from L-kynurenine
Step 1 of 2: kynurenine--oxoglutarate transaminase (EC 2.6.1.7); cysteine-S-conjugate beta-lyase (EC 4.4.1.13); kynurenine--glyoxylate transaminase (EC 2.6.1.63). Genes: ENSFHEG00000004968.1 (A0A3Q2SV08)
  L-kynurenine + 2-oxoglutarate = kynurenate + L-glutamate + H2O [RHEA:65560]
  an S-substituted L-cysteine + H2O = a thiol + pyruvate + NH4(+) [RHEA:18121]
  L-kynurenine + glyoxylate = kynurenate + glycine + H2O [RHEA:65896]
  3-hydroxy-L-kynurenine + glyoxylate = xanthurenate + glycine + H2O [RHEA:65900]
